Arginine biosynthesis in Rodentibacter heylii G1

Genome GCF_010587025.1 (Gammaproteobacteria); 4 of 12 orthologous groups present.

- ArgE, Acetylornithine deacetylase (COG0624; EC 3.5.1.16): FEE42_RS03330 (WP_164027719.1, 377 aa), FEE42_RS03835 (WP_059365569.1, 376 aa), FEE42_RS08345 (WP_164028183.1, 411 aa)
- ArgF, Ornithine carbamoyltransferase (COG0078; EC 2.1.3.3): FEE42_RS11220 (WP_164028618.1, 334 aa)
- ArgG, Argininosuccinate synthase (COG0137; EC 6.3.4.5): FEE42_RS11345 (WP_077582470.1, 444 aa)
- ArgH, Argininosuccinate lyase (COG0165; EC 4.3.2.1): FEE42_RS10970 (WP_164028567.1, 457 aa)
Not found in this genome: ArgA (COG1246), ArgJ (COG1364), ArgB (COG0548), ArgC (COG0002), ArgD (COG0160), ArgD (COG4992), CarA (COG0505), CarB (COG0458)
